MapMan bin: Coenzyme metabolism > iron-sulfur cluster assembly machinery > cytosolic CIA system > assembly phase > electron donor complex
Species: Durio zibethinus
Database: MapMan bin assignment (PLAZA 5.0)
Identifier: 7.11.3.1.1
Parent bin: Coenzyme metabolism > iron-sulfur cluster assembly machinery > cytosolic CIA system > assembly phase
Child terms with annotated genes: Coenzyme metabolism > iron-sulfur cluster assembly machinery > cytosolic CIA system > assembly phase > electron donor complex > component DRE2 (2); Coenzyme metabolism > iron-sulfur cluster assembly machinery > cytosolic CIA system > assembly phase > electron donor complex > component TAH18 (1)

Coenzyme metabolism > iron-sulfur cluster assembly machinery > cytosolic CIA system > assembly phase > electron donor complex > component DRE2 (2):
Duzib138G0618, Duzib133G1064

Coenzyme metabolism > iron-sulfur cluster assembly machinery > cytosolic CIA system > assembly phase > electron donor complex > component TAH18 (1):
Duzib150G0039
